# Butanoate metabolism - Actinomadura welshii
KEGG pathway aws00650
Organism: Actinomadura welshii (Prokaryotes > Bacteria > Actinomycetota > Actinomadura)
Derived from the reference map by orthology, which does not show that the pathway is active here.
Class: Metabolism > Carbohydrate metabolism

## GABA (gamma-Aminobutyrate) shunt (module M00027, partly present)
(1) L-Glutamate => 4-Aminobutanoate. Reaction R00261. No gene is listed for this step.
(2) 4-Aminobutanoate <=> Succinate semialdehyde. 4-Aminobutanoate + 2-Oxoglutarate <=> Succinate semialdehyde + L-Glutamate (R01648, EC 2.6.1.19). Catalysed by 4-aminobutyrate aminotransferase: ACN3XK_21030, ACN3XK_23195, ACN3XK_42790, ACN3XK_44390; 4-aminobutyrate aminotransferase / (S)-3-amino-2-methylpropionate transaminase / 5-aminovalerate transaminase: gabT (ACN3XK_16955).
(3) Succinate semialdehyde => Succinate. Succinate semialdehyde + NAD+ + H2O <=> Succinate + NADH + H+ (R00713, EC 1.2.1.16). Catalysed by succinate-semialdehyde dehydrogenase / glutarate-semialdehyde dehydrogenase: ACN3XK_29075, ACN3XK_56505, ACN3XK_57085, ACN3XK_73210. Alternatively: Succinate semialdehyde + NADP+ + H2O <=> Succinate + NADPH + H+ (R00714, EC 1.2.1.16, 1.2.1.79). Catalysed by succinate-semialdehyde dehydrogenase / glutarate-semialdehyde dehydrogenase: ACN3XK_29075, ACN3XK_56505, ACN3XK_57085, ACN3XK_73210.

## Ketone body biosynthesis, acetyl-CoA => acetoacetate/3-hydroxybutyrate/acetone (module M00088, partly present)
(1) Acetyl-CoA <=> Acetoacetyl-CoA. 2 Acetyl-CoA <=> CoA + Acetoacetyl-CoA (R00238, EC 2.3.1.9). Catalysed by acetyl-CoA C-acetyltransferase: ACN3XK_02380, ACN3XK_10790, ACN3XK_11175, ACN3XK_11765, ACN3XK_12820, ACN3XK_51335, ACN3XK_52250, ACN3XK_68180, ACN3XK_69165, ACN3XK_70910, ACN3XK_71160.
(2) Acetoacetyl-CoA + Acetyl-CoA => (S)-3-Hydroxy-3-methylglutaryl-CoA. Reaction R01978. No gene is listed for this step.
(3) (S)-3-Hydroxy-3-methylglutaryl-CoA => Acetoacetate + Acetyl-CoA. (S)-3-Hydroxy-3-methylglutaryl-CoA <=> Acetyl-CoA + Acetoacetate (R01360, EC 4.1.3.4). Catalysed by hydroxymethylglutaryl-CoA lyase: ACN3XK_05930, ACN3XK_06180, ACN3XK_36990, ACN3XK_37200.
(4) Acetoacetate <=> (R)-3-Hydroxybutanoate. (R)-3-Hydroxybutanoate + NAD+ <=> Acetoacetate + NADH + H+ (R01361, EC 1.1.1.30). Catalysed by 3-hydroxybutyrate dehydrogenase: ACN3XK_19055, ACN3XK_21435.
(5) From the product of step 3: Acetoacetate => Acetone. Reaction R01366. No gene is listed for this step.

## Further reactions
- Acetoacetate <=> Acetoacetyl-CoA. Succinyl-CoA + Acetoacetate <=> Succinate + Acetoacetyl-CoA (R00410, EC 2.8.3.5). Catalysed by 3-oxoacid CoA-transferase subunit A: ACN3XK_70900; 3-oxoacid CoA-transferase subunit B: ACN3XK_70905.
- Acetoacetate => Acetoacetyl-CoA. ATP + Acetoacetate + CoA <=> AMP + Diphosphate + Acetoacetyl-CoA (R01357, EC 6.2.1.16). Catalysed by acetoacetyl-CoA synthetase: ACN3XK_09780, ACN3XK_10535.
- Methyl acetate => Methanol. Methyl acetate + H2O <=> Acetate + Methanol (R10705, EC 3.1.1.114). Catalysed by methyl acetate hydrolase: ACN3XK_70950.
- Succinate <=> Fumarate. Quinone + Succinate <=> Hydroquinone + Fumarate (R02164, EC 1.3.5.1). Catalysed by succinate dehydrogenase flavoprotein subunit: ACN3XK_12290, ACN3XK_12325, ACN3XK_13295, ACN3XK_13330; succinate dehydrogenase iron-sulfur subunit: ACN3XK_12295, ACN3XK_12320, ACN3XK_13300, ACN3XK_13325.
- (R)-Malate <=> Pyruvate. (R)-Malate + NAD+ <=> Pyruvate + CO2 + NADH + H+ (R00215, EC 1.1.1.83). Catalysed by tartrate dehydrogenase/decarboxylase / D-malate dehydrogenase: ACN3XK_26740, ACN3XK_26745.
- Pyruvate => (S)-2-Acetolactate. (S)-2-Acetolactate + CO2 <=> 2 Pyruvate (R00226, EC 2.2.1.6). Catalysed by acetolactate synthase I/II/III large subunit: ACN3XK_16065, ACN3XK_16625, ACN3XK_45095, ACN3XK_46060, ACN3XK_58120; acetolactate synthase I/III small subunit: ilvN (ACN3XK_45090), ilvN (ACN3XK_46055).
- Pyruvate => Acetyl-CoA. 2 Reduced ferredoxin + Acetyl-CoA + CO2 + 2 H+ <=> 2 Oxidized ferredoxin + Pyruvate + CoA (R01196, EC 1.2.7.11). Catalysed by 2-oxoglutarate/2-oxoacid ferredoxin oxidoreductase subunit alpha: ACN3XK_58545, ACN3XK_59385; 2-oxoglutarate/2-oxoacid ferredoxin oxidoreductase subunit beta: ACN3XK_58550, ACN3XK_59390.
- Butanal => Butanoyl-CoA. Butanal + CoA + NAD+ <=> Butanoyl-CoA + NADH + H+ (R01172, EC 1.2.1.10). Catalysed by acetaldehyde dehydrogenase: ACN3XK_27200, ACN3XK_27370, ACN3XK_65460.
- Crotonoyl-CoA <=> (S)-3-Hydroxybutanoyl-CoA. (S)-3-Hydroxybutanoyl-CoA <=> Crotonoyl-CoA + H2O (R03026, EC 4.2.1.17). Catalysed by enoyl-CoA hydratase: ACN3XK_21150, ACN3XK_23315, ACN3XK_45220, ACN3XK_46190, ACN3XK_48295, ACN3XK_48885.
- (S)-3-Hydroxybutanoyl-CoA <=> Acetoacetyl-CoA. (S)-3-Hydroxybutanoyl-CoA + NADP+ <=> Acetoacetyl-CoA + NADPH + H+ (R01976, EC 1.1.1.157). Catalysed by 3-hydroxybutyryl-CoA dehydrogenase: ACN3XK_02370, ACN3XK_02495, ACN3XK_51370, ACN3XK_52285, ACN3XK_71165, ACN3XK_71175.
- Crotonoyl-CoA => Butanoyl-CoA. Butanoyl-CoA + NADP+ <=> Crotonoyl-CoA + NADPH + H+ (R09738, EC 1.3.1.86). Catalysed by crotonyl-CoA reductase: ccrA (ACN3XK_62045).
- (R)-3-Hydroxybutanoyl-CoA <=> Poly-beta-hydroxybutyrate. n (R)-3-Hydroxybutanoyl-CoA <=> Poly-beta-hydroxybutyrate + n CoA (R04254, EC 2.3.1.304). Catalysed by poly[(R)-3-hydroxyalkanoate] polymerase subunit PhaC: ACN3XK_19310, ACN3XK_21585.
- Maleic acid <=> Fumarate (R01087, EC 5.2.1.1). Catalysed by maleate isomerase: ACN3XK_21045, ACN3XK_23210, ACN3XK_66605.
- 2-Hydroxyglutarate <=> 2-Hydroxyglutaryl-CoA. Acetyl-CoA + 2-Hydroxyglutarate <=> Acetate + 2-Hydroxyglutaryl-CoA (R04000, EC 2.8.3.12). Catalysed by glutaconate CoA-transferase, subunit A: ACN3XK_68200; glutaconate CoA-transferase, subunit B: ACN3XK_68195.
